# Galactose metabolism - Eublepharis macularius (Leopard gecko)
KEGG pathway emc00052
Organism: Eublepharis macularius (Leopard gecko) (Eukaryotes > Animals > Reptiles > Squamata)
Genes are placed on KEGG's reference pathway by orthology. The organism may not use every step.
Class: Metabolism > Carbohydrate metabolism

## Galactose degradation, Leloir pathway, galactose => alpha-D-glucose-1P (module M00632, complete in this genome)
1. D-Galactose <=> alpha-D-Galactose (R10619, EC 5.1.3.3). Catalysed by aldose 1-epimerase: GALM (129333529).
2. alpha-D-Galactose => alpha-D-Galactose 1-phosphate. ATP + alpha-D-Galactose <=> ADP + alpha-D-Galactose 1-phosphate (R01092, EC 2.7.1.6). Catalysed by galactokinase: GALK1 (129328385).
3. alpha-D-Galactose 1-phosphate + UDP-glucose <=> UDP-alpha-D-galactose + D-Glucose 1-phosphate. UDP-glucose + alpha-D-Galactose 1-phosphate <=> D-Glucose 1-phosphate + UDP-alpha-D-galactose (R00955, EC 2.7.7.12). Catalysed by UDPglucose--hexose-1-phosphate uridylyltransferase: GALT (129334707).
4. UDP-alpha-D-galactose <=> UDP-glucose. UDP-glucose <=> UDP-alpha-D-galactose (R00291, EC 5.1.3.2). Catalysed by UDP-glucose 4-epimerase: GALE (129343516).

## Further reactions
D-Galactose <=> Galactitol. D-Galactose + NADH + H+ <=> Galactitol + NAD+ (R01093, EC 1.1.1.21). Catalysed by aldehyde reductase: 129335706, 129335708.
D-Tagatose 6-phosphate <=> D-Tagatose 1,6-bisphosphate. D-Tagatose 6-phosphate + ATP <=> D-Tagatose 1,6-bisphosphate + ADP (R03236, EC 2.7.1.11). Catalysed by 6-phosphofructokinase 1: PFKL (129331958), PFKP (129337899), 129346129.
D-Tagatose 6-phosphate <=> D-Tagatose 1,6-bisphosphate. CTP + D-Tagatose 6-phosphate <=> CDP + D-Tagatose 1,6-bisphosphate (R03237, EC 2.7.1.11). Catalysed by 6-phosphofructokinase 1: PFKL, PFKP, 129346129.
D-Tagatose 6-phosphate <=> D-Tagatose 1,6-bisphosphate. UTP + D-Tagatose 6-phosphate <=> UDP + D-Tagatose 1,6-bisphosphate (R03238, EC 2.7.1.11). Catalysed by 6-phosphofructokinase 1: PFKL, PFKP, 129346129.
D-Tagatose 6-phosphate <=> D-Tagatose 1,6-bisphosphate. ITP + D-Tagatose 6-phosphate <=> IDP + D-Tagatose 1,6-bisphosphate (R03239, EC 2.7.1.11). Catalysed by 6-phosphofructokinase 1: PFKL, PFKP, 129346129.
D-Galactose <=> Galactitol. D-Galactose + NADPH + H+ <=> Galactitol + NADP+ (R01095, EC 1.1.1.21). Catalysed by aldehyde reductase: 129335706, 129335708.
UDP-alpha-D-galactose => Lactose. UDP-alpha-D-galactose + D-Glucose <=> UDP + Lactose (R00503, EC 2.4.1.22). Catalysed by beta-1,4-galactosyltransferase 1: B4GALT1 (129334204); beta-1,4-galactosyltransferase 2: B4GALT2 (129330568).
Lactose => alpha-D-Glucose + D-Galactose. Lactose + H2O <=> alpha-D-Glucose + D-Galactose (R01678, EC 3.2.1.108, 3.2.1.23). Catalysed by lactase-phlorizin hydrolase: LCT (129324486); beta-galactosidase: GLB1 (129337496).
alpha-D-Glucose <=> alpha-D-Glucose 6-phosphate. ATP + alpha-D-Glucose <=> ADP + alpha-D-Glucose 6-phosphate (R01786, EC 2.7.1.1, 2.7.1.2). Catalysed by hexokinase: HK3 (129327614), HK1 (129332164), 129332165, 129342029; glucokinase: GCK (129342642).
alpha-D-Glucose 6-phosphate <=> alpha-D-Glucose. alpha-D-Glucose 6-phosphate + H2O <=> alpha-D-Glucose + Orthophosphate (R01788, EC 3.1.3.9). Catalysed by glucose-6-phosphatase: G6PC2 (129324784), 129338511, G6PC3 (129338885), 129340646.
alpha-D-Galactosyl-(1->3)-1D-myo-inositol <=> D-Galactose + myo-Inositol. alpha-D-Galactosyl-(1->3)-1D-myo-inositol + H2O <=> myo-Inositol + D-Galactose (R01194, EC 3.2.1.22). Catalysed by alpha-galactosidase: GLA (129341269).
Raffinose => Sucrose. Raffinose + H2O <=> D-Galactose + Sucrose (R01103, EC 3.2.1.22). Catalysed by alpha-galactosidase: GLA.
Sucrose => D-Glucose + D-Fructose. Sucrose + H2O <=> D-Fructose + D-Glucose (R00801, EC 3.2.1.20). Catalysed by maltase-glucoamylase: SI (129332037); lysosomal alpha-glucosidase: GAA (129328876), 129338890; neutral alpha-glucosidase C: GANC (129323997).
Melibiose => D-Galactose + D-Glucose. Melibiose + H2O <=> D-Galactose + D-Glucose (R01101, EC 3.2.1.22). Catalysed by alpha-galactosidase: GLA.
Stachyose => D-Galactose + Raffinose. Stachyose + H2O <=> Raffinose + D-Galactose (R03634, EC 3.2.1.22). Catalysed by alpha-galactosidase: GLA.
D-Gal alpha 1->6D-Gal alpha 1->6D-Glucose => Melibiose + D-Galactose. D-Gal alpha 1->6D-Gal alpha 1->6D-Glucose + H2O <=> D-Galactose + Melibiose (R05549, EC 3.2.1.22). Catalysed by alpha-galactosidase: GLA.
D-Glucose 1-phosphate <=> UDP-glucose. UTP + D-Glucose 1-phosphate <=> Diphosphate + UDP-glucose (R00289, EC 2.7.7.9). Catalysed by UTP--glucose-1-phosphate uridylyltransferase: UGP2 (129328364).
D-Glucose 1-phosphate <=> alpha-D-Glucose 6-phosphate (R00959, EC 5.4.2.2). Catalysed by phosphoglucomutase: PGM1 (129331361); phosphoglucomutase / phosphopentomutase: PGM2 (129342581).
3-beta-D-Galactosyl-sn-glycerol <=> Glycerol + D-Galactose. 3-beta-D-Galactosyl-sn-glycerol + H2O <=> D-Galactose + Glycerol (R01104, EC 3.2.1.22). Catalysed by alpha-galactosidase: GLA.
Epimelibiose <=> D-Mannose + D-Galactose. Epimelibiose + H2O <=> D-Mannose + D-Galactose (R01329, EC 3.2.1.22). Catalysed by alpha-galactosidase: GLA.
Melibiitol <=> D-Sorbitol + D-Galactose. Melibiitol + H2O <=> D-Sorbitol + D-Galactose (R02926, EC 3.2.1.22). Catalysed by alpha-galactosidase: GLA.

## Modules complete in this genome
Galactose degradation, Leloir pathway, galactose => alpha-D-glucose-1P (M00632)
UDP-Gal biosynthesis, Gal => UDP-Gal (M00554)
